Tricarboxylic acid cycle in Texcoconibacillus texcoconensis

Class: Carbohydrate metabolism. Proteins placed by automatic annotation (unreviewed entries).

Sub-pathway: (S)-malate from fumarate
Step 1 of 1: fumarate hydratase (EC 4.2.1.2). Genes: fumC (HNQ41_001835, A0A840QQD8)
  (S)-malate = fumarate + H2O [RHEA:12460]

Sub-pathway: oxaloacetate from (S)-malate (quinone route)
Step 1 of 1: malate dehydrogenase (quinone) (EC 1.1.5.4). Genes: mqo (HNQ41_002962, A0A840QTQ0)
  (S)-malate + a quinone = a quinol + oxaloacetate [RHEA:46012]

Sub-pathway: isocitrate from oxaloacetate
Step 1 of 2: citrate synthase (unknown stereospecificity) (EC 2.3.3.16); citrate (Si)-synthase (EC 2.3.3.1). Genes: HNQ41_000864 (A0A840QN07)
  oxaloacetate + acetyl-CoA + H2O = citrate + CoA + H(+) [RHEA:16845]
Step 2 of 2: aconitate hydratase (EC 4.2.1.3). Genes: HNQ41_002675 (A0A840QSY6)
  citrate = D-threo-isocitrate [RHEA:10336]

Sub-pathway: succinate from succinyl-CoA (ligase route)
Step 1 of 1: succinate--CoA ligase (ADP-forming) (EC 6.2.1.5); succinate--CoA ligase (GDP-forming) (EC 6.2.1.4). Genes: sucC (HNQ41_000232, A0A840QL51), sucD (HNQ41_000231, A0A840QL56)
  succinate + ATP + CoA = succinyl-CoA + ADP + phosphate [RHEA:17661]
  GTP + succinate + CoA = succinyl-CoA + GDP + phosphate [RHEA:22120]
